# Cobalamin transport and metabolism - Carlito syrichta (Philippine tarsier)
KEGG pathway csyr04980
Organism: Carlito syrichta (Philippine tarsier) (Eukaryotes > Animals > Mammals > Primates)
Derived from the reference map by orthology, which does not show that the pathway is active here.
Class: Organismal Systems > Digestive system

Interactions and regulation (reference wiring, genes placed by orthology)
- TCN1 binds Cyanocobalamin/Methylcobalamin/Cobamide coenzyme.
- ZNF143/ZNF76 binds HCFC1.
- ZNF143/ZNF76 is linked to THAP11 (relation type not given).
- HCFC1 induces expression of MMACHC.
- MMAB activates Cob(II)alamin by binding.
- Cobamide coenzyme activates MMUT.
- Cobamide coenzyme binds MMAA.
- MMAA binds MMUT.
- CBLIF binds Cyanocobalamin/Methylcobalamin/Cobamide coenzyme.
- TCN2 binds Cyanocobalamin/Methylcobalamin/Cobamide coenzyme.
- TCN2 binds CD320.
- CD320 binds TCN2.
- TCN2 dissociates from Cyanocobalamin/Methylcobalamin/Cobamide coenzyme.
- Hydroxocobalamin/Cyanocobalamin/Methylcobalamin activates MMACHC by binding.
- Cob(II)alamin binds MMADHC.
- Cob(II)alamin activates MMADHC by binding.
- MMADHC changes state to Cob(II)alamin.
- [Methionine synthase]-cob(II)alamin activates MTRR by binding.

Genes
- MTR (103251379): methionine synthase isoform X1 [K00548; EC 2.1.1.13]
- MTRR (103274646): methionine synthase reductase [K00597; EC 1.16.1.8]
- MMAB (103275014): cob(I)yrinic acid a,c-diamide adenosyltransferase, mitochondrial [K00798; EC 2.5.1.17]
- MMUT (103273613): methylmalonyl-CoA mutase, mitochondrial [K01847; EC 5.4.99.2]
- ABCD4 (103262560): ATP-binding cassette sub-family D member 4 isoform X2 [K05678; EC 7.6.2.8]
- CD320 (103266343): CD320 antigen [K06734]
- MMAA (103274038): GTPase [K07588; EC 3.6.5.-]
- 103259910: peroxiredoxin-1 [K13279; EC 1.11.1.24]
- CBLIF (103273288): gastric intrinsic factor [K14615]
- LMBRD1 (103261367): LMBR1 domain-containing protein 1 [K14617]
- MMACHC (103259911): methylmalonic aciduria and homocystinuria type C protein [K14618; EC 1.16.1.6, 2.5.1.151]
- TCN2 (103258518): transcobalamin-2 [K14619]
- HCFC1 (103274082): host cell factor 1 [K14966]
- ZNF143 (103256808): zinc finger protein 143/76 [K20828]
- ZNF76 (103260847): zinc finger protein 143/76 [K20828]
- THAP11 (103268212): THAP domain-containing protein 11 isoform X1 [K23211]
- TCN1 (103273287): transcobalamin-1 [K25741]
- MMADHC (103265183): cobalamin trafficking protein CblD [K26006]
